A KEGG organism pathway
Organism: Pseudoxanthomonas daejeonensis (Prokaryotes > Bacteria > other Gammaproteobacteria > Pseudoxanthomonas)
The steps and any description are KEGG's general ones. This genome's genes are matched to them by orthology.
Only part of this genome's gene assignments is listed here.

## Reactions
- 2-Hydroxy-2,4-pentadienoate => 4-Hydroxy-2-oxopentanoate. 2-Hydroxy-2,4-pentadienoate + H2O <=> 4-Hydroxy-2-oxopentanoate (R02601, EC 4.2.1.80). Catalysed by 2-keto-4-pentenoate hydratase: MNQ95_06485.
- 3-Oxoadipyl-CoA => Succinyl-CoA + Acetyl-CoA. Succinyl-CoA + Acetyl-CoA <=> CoA + 3-Oxoadipyl-CoA (R00829, EC 2.3.1.16). Catalysed by acetyl-CoA acyltransferase: MNQ95_15065.
- 3-Hydroxypimeloyl-CoA => 3-Oxopimeloyl-CoA. 3-Hydroxypimeloyl-CoA + NAD+ <=> 3-Oxopimeloyl-CoA + NADH + H+ (R05305, EC 1.1.1.35). Catalysed by 3-hydroxyacyl-CoA dehydrogenase / enoyl-CoA hydratase / 3-hydroxybutyryl-CoA epimerase: MNQ95_00895; 3-hydroxyacyl-CoA dehydrogenase: MNQ95_15060.
- 3-Oxopimeloyl-CoA => Glutaryl-CoA. 3-Oxopimeloyl-CoA + CoA <=> Glutaryl-CoA + Acetyl-CoA (R05586, EC 2.3.1.16). Catalysed by acetyl-CoA acyltransferase: MNQ95_15065.
- Glutaryl-CoA => Crotonoyl-CoA. Glutaryl-CoA + Electron-transferring flavoprotein <=> Crotonoyl-CoA + Reduced electron-transferring flavoprotein + CO2 (R02488, EC 1.3.8.6). Catalysed by glutaryl-CoA dehydrogenase: MNQ95_13245.
- Crotonoyl-CoA => (S)-3-Hydroxybutanoyl-CoA. (S)-3-Hydroxybutanoyl-CoA <=> Crotonoyl-CoA + H2O (R03026, EC 4.2.1.17). Catalysed by 3-hydroxyacyl-CoA dehydrogenase / enoyl-CoA hydratase / 3-hydroxybutyryl-CoA epimerase: MNQ95_00895.
- Acetoacetyl-CoA => Acetyl-CoA. 2 Acetyl-CoA <=> CoA + Acetoacetyl-CoA (R00238, EC 2.3.1.16, 2.3.1.9). Catalysed by acetyl-CoA C-acetyltransferase: MNQ95_06045, MNQ95_13835; acetyl-CoA acyltransferase: MNQ95_15065.

This pathway is Benzoate degradation - Pseudoxanthomonas daejeonensis.
KEGG pathway pdd00362
Class: Metabolism > Xenobiotics biodegradation and metabolism
